asparagine degradation I

Organism: Streptococcus pneumoniae Taiwan19F-14
Source: SPNE487213Cyc 17.0 (computationally predicted pathway/genome database)

Identifier: ASPARAGINE-DEG1-PWY
Synonyms: asparagine degradation 1
Pathway class: Asparagine Degradation
Linked pathways: L-aspartate -> aspartate degradation I
Evidence: computational

Reaction steps:
1. L-asparagine + H2O => H+ + L-aspartate + ammonia (EC 3.5.1.1; ASPARAGHYD-RXN)
   enzyme: L-asparaginase, encoded by SPT_1978; located in cytoplasm

Genes (1): SPT_1978
